Pentose and glucuronate interconversions - Isoalcanivorax pacificus
KEGG pathway apac00040
Organism: Isoalcanivorax pacificus (Prokaryotes > Bacteria > other Gammaproteobacteria > Isoalcanivorax)
Projected from a reference pathway through KEGG orthologs, so not all of it need apply to this organism.
Class: Metabolism > Carbohydrate metabolism

[Reactions]
  UDP-glucose <=> UDP-glucuronate. UDP-glucose + H2O + 2 NAD+ <=> UDP-glucuronate + 2 NADH + 2 H+ (R00286, EC 1.1.1.22). Catalysed by UDPglucose 6-dehydrogenase: S7S_10435.
  D-Glucose 1-phosphate => UDP-glucose. UTP + D-Glucose 1-phosphate <=> Diphosphate + UDP-glucose (R00289, EC 2.7.7.9). Catalysed by UTP--glucose-1-phosphate uridylyltransferase: S7S_10440.
  D-Ribulose 5-phosphate <=> D-Xylulose 5-phosphate (R01529, EC 5.1.3.1). Catalysed by ribulose-phosphate 3-epimerase: S7S_14895.
